A KEGG organism pathway
Organism: Seohaeicola saemankumensis ac14
Genes are placed on KEGG's reference pathway by orthology. The organism may not use every step.
Only part of this genome's gene assignments is listed here.

Reactions
* L-Asparaginyl-tRNA(Asn) => L-Aspartyl-tRNA(Asn). L-Asparaginyl-tRNA(Asn) + L-Glutamate + Orthophosphate + ADP <=> L-Aspartyl-tRNA(Asn) + L-Glutamine + ATP + H2O (R04212, EC 6.3.5.6). Catalysed by aspartyl-tRNA(Asn)/glutamyl-tRNA(Gln) amidotransferase subunit B: gatB (ABWH93_03140).
* Glutaminyl-tRNA => L-Glutamyl-tRNA(Gln). Glutaminyl-tRNA + L-Glutamate + Orthophosphate + ADP <=> L-Glutamyl-tRNA(Gln) + L-Glutamine + ATP + H2O (R03905, EC 6.3.5.7). Catalysed by aspartyl-tRNA(Asn)/glutamyl-tRNA(Gln) amidotransferase subunit B: gatB.
* L-Methionyl-tRNA + 10-Formyltetrahydrofolate <=> Tetrahydrofolate + N-Formylmethionyl-tRNA (R03940, EC 2.1.2.9). Catalysed by methionyl-tRNA formyltransferase: fmt (ABWH93_14935).
* L-Proline => L-Prolyl-tRNA(Pro). ATP + L-Proline + tRNA(Pro) <=> AMP + Diphosphate + L-Prolyl-tRNA(Pro) (R03661, EC 6.1.1.15). Catalysed by prolyl-tRNA synthetase: proS (ABWH93_04590).
* L-Glutamate => L-Glutamyl-tRNA(Glu). tRNA(Glu) + L-Glutamate + ATP <=> L-Glutamyl-tRNA(Glu) + Diphosphate + AMP (R05578, EC 6.1.1.17). Catalysed by glutamyl-tRNA synthetase: gltX (ABWH93_07610), gltX (ABWH93_20500).

This pathway is Aminoacyl-tRNA biosynthesis - Seohaeicola saemankumensis ac14.
KEGG pathway ssak00970
Class: Genetic Information Processing > Translation
